Peptidoglycan biosynthesis in Labedella populi

Class: Cell wall biogenesis. Proteins placed by automatic annotation (unreviewed entries).

Member: D-alanine--D-alanine ligase (EC 6.3.2.4). Genes: ddl (ELQ92_08785, A0A3S3ZRA1), ddl (ELQ92_14550, A0A3S4DXK3), ddl (ELQ92_00980, A0A444QE93)
  2 D-alanine + ATP = D-alanyl-D-alanine + ADP + phosphate + H(+) [RHEA:11224]
Member: UDP-N-acetylmuramate dehydrogenase (EC 1.3.1.98). Genes: murB (ELQ92_12335, A0A3S4DUM7)
  UDP-N-acetyl-alpha-D-muramate + NADP(+) = UDP-N-acetyl-3-O-(1-carboxyvinyl)-alpha-D-glucosamine + NADPH + H(+) [RHEA:12248]
Member: glutamate racemase (EC 5.1.1.3). Genes: murI (ELQ92_08440, A0A3S5CM72)
  L-glutamate = D-glutamate [RHEA:12813]
Member: UDP-N-acetylmuramoyl-L-alanine--D-glutamate ligase (EC 6.3.2.9). Genes: murD (ELQ92_10935, A0A3S3ZRT1)
  UDP-N-acetyl-alpha-D-muramoyl-L-alanine + D-glutamate + ATP = UDP-N-acetyl-alpha-D-muramoyl-L-alanyl-D-glutamate + ADP + phosphate + H(+) [RHEA:16429]
Member: UDP-N-acetylmuramate--L-alanine ligase (EC 6.3.2.8). Genes: murC (ELQ92_10920, A0A444QBM3)
  UDP-N-acetyl-alpha-D-muramate + L-alanine + ATP = UDP-N-acetyl-alpha-D-muramoyl-L-alanine + ADP + phosphate + H(+) [RHEA:23372]
Member: UDP-N-acetylmuramoyl-tripeptide--D-alanyl-D-alanine ligase (EC 6.3.2.10). Genes: murF (ELQ92_10945, A0A3S4DXF2)
  D-alanyl-D-alanine + UDP-N-acetyl-alpha-D-muramoyl-L-alanyl-gamma-D-glutamyl-meso-2,6-diaminopimelate + ATP = UDP-N-acetyl-alpha-D-muramoyl-L-alanyl-gamma-D-glutamyl-meso-2,6-diaminopimeloyl-D-alanyl-D-alanine + ADP + phosphate + H(+) [RHEA:28374]
Member: phospho-N-acetylmuramoyl-pentapeptide-transferase (EC 2.7.8.13). Genes: mraY (ELQ92_10940, A0A3S3ZP98)
  UDP-N-acetyl-alpha-D-muramoyl-L-alanyl-gamma-D-glutamyl-meso-2,6-diaminopimeloyl-D-alanyl-D-alanine + di-trans,octa-cis-undecaprenyl phosphate = di-trans,octa-cis-undecaprenyl diphospho-N-acetyl-alpha-D-muramoyl-L-alanyl-D-glutamyl-meso-2,6-diaminopimeloyl-D-alanyl-D-alanine + UMP [RHEA:28386]
Member: undecaprenyldiphospho-muramoylpentapeptide beta-N-acetylglucosaminyltransferase (EC 2.4.1.227). Genes: murG (ELQ92_10925, A0A444QBQ6)
  di-trans,octa-cis-undecaprenyl diphospho-N-acetyl-alpha-D-muramoyl-L-alanyl-D-glutamyl-meso-2,6-diaminopimeloyl-D-alanyl-D-alanine + UDP-N-acetyl-alpha-D-glucosamine = di-trans,octa-cis-undecaprenyl diphospho-[N-acetyl-alpha-D-glucosaminyl-(1->4)]-N-acetyl-alpha-D-muramoyl-L-alanyl-D-glutamyl-meso-2,6-diaminopimeloyl-D-alanyl-D-alanine + UDP + H(+) [RHEA:31227]
Member: lipid II isoglutaminyl synthase (glutamine-hydrolyzing) (EC 6.3.5.13); glutaminase (EC 3.5.1.2). Genes: gatD (ELQ92_10660, A0A444QBJ3)
  beta-D-GlcNAc-(1->4)-Mur2Ac(oyl-L-Ala-gamma-D-Glu-L-Lys-D-Ala-D-Ala)-di-trans,octa-cis-undecaprenyl diphosphate + L-glutamine + ATP + H2O = beta-D-GlcNAc-(1->4)-Mur2Ac(oyl-L-Ala-D-isoglutaminyl-L-Lys-D-Ala-D-Ala)-di-trans,octa-cis-undecaprenyl diphosphate + L-glutamate + ADP + phosphate + H(+) [RHEA:57928]
  L-glutamine + H2O = L-glutamate + NH4(+) [RHEA:15889]
Member: lipid II isoglutaminyl synthase (glutamine-hydrolyzing) (EC 6.3.5.13). Genes: murT (ELQ92_10665, A0A3S4B2H4)
  beta-D-GlcNAc-(1->4)-Mur2Ac(oyl-L-Ala-gamma-D-Glu-L-Lys-D-Ala-D-Ala)-di-trans,octa-cis-undecaprenyl diphosphate + L-glutamine + ATP + H2O = beta-D-GlcNAc-(1->4)-Mur2Ac(oyl-L-Ala-D-isoglutaminyl-L-Lys-D-Ala-D-Ala)-di-trans,octa-cis-undecaprenyl diphosphate + L-glutamate + ADP + phosphate + H(+) [RHEA:57928]
  beta-D-GlcNAc-(1->4)-Mur2Ac(oyl-L-Ala-gamma-D-O-P-Glu-L-Lys-D-Ala-D-Ala)-di-trans,octa-cis-undecaprenyl diphosphate + NH4(+) = beta-D-GlcNAc-(1->4)-Mur2Ac(oyl-L-Ala-D-isoglutaminyl-L-Lys-D-Ala-D-Ala)-di-trans,octa-cis-undecaprenyl diphosphate + phosphate + H(+) [RHEA:57932]
  beta-D-GlcNAc-(1->4)-Mur2Ac(oyl-L-Ala-gamma-D-Glu-L-Lys-D-Ala-D-Ala)-di-trans,octa-cis-undecaprenyl diphosphate + ATP = beta-D-GlcNAc-(1->4)-Mur2Ac(oyl-L-Ala-gamma-D-O-P-Glu-L-Lys-D-Ala-D-Ala)-di-trans,octa-cis-undecaprenyl diphosphate + ADP [RHEA:59488]
Other members. Genes: ELQ92_12775 (A0A3S4BZ69), ELQ92_12390 (A0A444Q709), ELQ92_05625 (A0A444QGF7)
